Protein biosynthesis > mRNA quality control > NMD Nonsense-Mediated Decay
Daucus carota, MapMan bin assignment (PLAZA 5.0)

Identifier: 17.3.2
Parent bin: Protein biosynthesis > mRNA quality control
Child terms with annotated genes: Protein biosynthesis > mRNA quality control > NMD Nonsense-Mediated Decay > eRF1-eRF3 aberrant mRNA detection complex (6); Protein biosynthesis > mRNA quality control > NMD Nonsense-Mediated Decay > SMG1C protein kinase complex (4); Protein biosynthesis > mRNA quality control > NMD Nonsense-Mediated Decay > effector protein (UPF1) (2); Protein biosynthesis > mRNA quality control > NMD Nonsense-Mediated Decay > co-effector protein (UPF2) (1); Protein biosynthesis > mRNA quality control > NMD Nonsense-Mediated Decay > co-effector protein (UPF3) (2); Protein biosynthesis > mRNA quality control > NMD Nonsense-Mediated Decay > effector protein (SMG7) (2)

Protein biosynthesis > mRNA quality control > NMD Nonsense-Mediated Decay > eRF1-eRF3 aberrant mRNA detection complex (6):
- DCAR_010835
- DCAR_015168
- DCAR_030587
- DCAR_002425
- DCAR_011380
- DCAR_024570

Protein biosynthesis > mRNA quality control > NMD Nonsense-Mediated Decay > SMG1C protein kinase complex (4):
DCAR_018766, DCAR_003628, DCAR_003629, DCAR_009009

Protein biosynthesis > mRNA quality control > NMD Nonsense-Mediated Decay > effector protein (UPF1) (2):
DCAR_008305, DCAR_005597

Protein biosynthesis > mRNA quality control > NMD Nonsense-Mediated Decay > co-effector protein (UPF2) (1):
- DCAR_027685

Protein biosynthesis > mRNA quality control > NMD Nonsense-Mediated Decay > co-effector protein (UPF3) (2):
DCAR_006663, DCAR_029162

Protein biosynthesis > mRNA quality control > NMD Nonsense-Mediated Decay > effector protein (SMG7) (2):
- DCAR_008578
- DCAR_013639
